Pathway: Starch and sucrose metabolism - Knoellia sp. S7-12
KEGG pathway kno00500
Organism: Knoellia sp. S7-12 (Prokaryotes > Bacteria > Actinomycetota > Knoellia)
The steps and any description are KEGG's general ones. This genome's genes are matched to them by orthology.
Only part of this genome's gene assignments is listed here.
Class: Metabolism > Carbohydrate metabolism

Trehalose biosynthesis, D-glucose-1P => trehalose (module M00565, partly present):
1) D-Glucose 1-phosphate => ADP-glucose. ATP + D-Glucose 1-phosphate <=> Diphosphate + ADP-glucose (R00948, EC 2.7.7.27). Catalysed by glucose-1-phosphate adenylyltransferase: glgC (V6K52_10140).
2) ADP-glucose => Amylose. Reaction R02421.
3) Amylose <=> Starch (R02110, EC 2.4.1.18). Catalysed by 1,4-alpha-glucan branching enzyme: glgB (V6K52_06660).
4) Starch => Maltodextrin. Starch + n H2O <=> (n+1) Maltodextrin (R11261, EC 3.2.1.68). Catalysed by isoamylase: glgX (V6K52_07335), glgX (V6K52_14220).
5) Maltodextrin <=> 1-alpha-D-[(1->4)-alpha-D-Glucosyl](n-1)-alpha-D-glucopyranoside (R01824, EC 5.4.99.15). Catalysed by (1->4)-alpha-D-glucan 1-alpha-D-glucosylmutase: treY (V6K52_07340).
6) 1-alpha-D-[(1->4)-alpha-D-Glucosyl](n-1)-alpha-D-glucopyranoside => alpha,alpha-Trehalose. 1-alpha-D-[(1->4)-alpha-D-Glucosyl](n-1)-alpha-D-glucopyranoside + H2O <=> alpha,alpha-Trehalose + Maltodextrin (R11256, EC 3.2.1.141). Catalysed by maltooligosyltrehalose trehalohydrolase: treZ (V6K52_07345).

Glycogen degradation, glycogen => glucose-6P (module M00855, partly present):
1) Starch => D-Glucose 1-phosphate. Starch + Orthophosphate <=> Amylose + D-Glucose 1-phosphate (R02111, EC 2.4.1.1). Catalysed by glycogen phosphorylase: glgP (V6K52_06680); 4-alpha-glucanotransferase: malQ (V6K52_05735).
2) D-Glucose 1-phosphate <=> D-Glucose 6-phosphate (R08639, EC 5.4.2.2). Catalysed by phosphoglucomutase: pgm (V6K52_06655).

Further reactions:
* D-Glucose => D-Glucose 6-phosphate. ATP + D-Glucose <=> ADP + D-Glucose 6-phosphate (R00299, EC 2.7.1.2). Catalysed by glucokinase: V6K52_00670.
* D-Glucose 1-phosphate + ADP-glucose => alpha-Maltose 1-phosphate. ADP-glucose + D-Glucose 1-phosphate <=> ADP + alpha-Maltose 1-phosphate (R11530, EC 2.4.1.342). Catalysed by alpha-maltose-1-phosphate synthase: glgA (V6K52_10145).
* Starch <=> Dextrin + Maltose (R02112, EC 3.2.1.1). Catalysed by maltose alpha-D-glucosyltransferase / alpha-amylase: treS (V6K52_06670).
* Maltose <=> alpha,alpha-Trehalose (R01557, EC 5.4.99.16). Catalysed by maltose alpha-D-glucosyltransferase / alpha-amylase: treS.
* Maltose => D-Glucose + Amylose. Amylose + n D-Glucose <=> n Maltose (R05196, EC 2.4.1.25). Catalysed by 4-alpha-glucanotransferase: malQ.
* Maltodextrin => Maltose. Maltodextrin + H2O <=> Maltose (R11262, EC 3.2.1.1). Catalysed by maltose alpha-D-glucosyltransferase / alpha-amylase: treS.
